Pentose phosphate pathway in Mesoflavibacter zeaxanthinifaciens subsp. sabulilitoris

Class: Carbohydrate degradation. Proteins placed by automatic annotation (unreviewed entries).

Sub-pathway: D-glyceraldehyde 3-phosphate and beta-D-fructose 6-phosphate from D-ribose 5-phosphate and D-xylulose 5-phosphate (non-oxidative stage)
Step 2 of 3: transaldolase (EC 2.2.1.2). Genes: fsa (C7H61_06240, A0A2T1NH50)
  D-sedoheptulose 7-phosphate + D-glyceraldehyde 3-phosphate = D-erythrose 4-phosphate + beta-D-fructose 6-phosphate [RHEA:17053]
